# Glycerophospholipid metabolism - Vibrio mediterranei
KEGG pathway vsh00564
Organism: Vibrio mediterranei (Prokaryotes > Bacteria > other Gammaproteobacteria > Vibrio)
Projected from a reference pathway through KEGG orthologs, so not all of it need apply to this organism.
Class: Metabolism > Lipid metabolism

[Phosphatidylethanolamine (PE) biosynthesis, PA => PS => PE (module M00093, complete in this genome)]
(1) Phosphatidate => CDP-diacylglycerol. CTP + Phosphatidate <=> Diphosphate + CDP-diacylglycerol (R01799, EC 2.7.7.41). Catalysed by phosphatidate cytidylyltransferase: BSZ05_02830.
(2) CDP-diacylglycerol => Phosphatidylserine. CDP-diacylglycerol + L-Serine <=> CMP + Phosphatidylserine (R01800, EC 2.7.8.8). Catalysed by CDP-diacylglycerol---serine O-phosphatidyltransferase: pssA (BSZ05_05570).
(3) Phosphatidylserine => Phosphatidylethanolamine. Phosphatidylserine <=> Phosphatidylethanolamine + CO2 (R02055, EC 4.1.1.65). Catalysed by phosphatidylserine decarboxylase: BSZ05_07735.

[Further reactions]
- 1,2-Diacyl-sn-glycerol => Phosphatidate. ATP + 1,2-Diacyl-sn-glycerol <=> ADP + Phosphatidate (R02240, EC 2.7.1.107). Catalysed by diacylglycerol kinase (ATP): BSZ05_11455.
- Phosphatidylcholine => 1-Acyl-sn-glycero-3-phosphocholine. Phosphatidylcholine + H2O <=> 1-Acyl-sn-glycero-3-phosphocholine + Fatty acid (R01315, EC 3.1.1.4). Catalysed by phospholipase A1/A2: BSZ05_17280.
- Phosphatidylcholine => 2-Acyl-sn-glycero-3-phosphocholine. Phosphatidylcholine + H2O <=> 2-Acyl-sn-glycero-3-phosphocholine + Fatty acid (R01316, EC 3.1.1.32). Catalysed by phospholipase A1/A2: BSZ05_17280.
- sn-Glycero-3-phosphocholine => sn-Glycerol 3-phosphate + Choline. sn-Glycero-3-phosphocholine + H2O <=> Choline + sn-Glycerol 3-phosphate (R01030, EC 3.1.4.46). Catalysed by glycerophosphoryl diester phosphodiesterase: BSZ05_12410, BSZ05_12950, BSZ05_16585.
- sn-Glycerol 3-phosphate <=> Glycerone phosphate. sn-Glycerol 3-phosphate + NAD+ <=> Glycerone phosphate + NADH + H+ (R00842, EC 1.1.1.94). Catalysed by glycerol-3-phosphate dehydrogenase (NAD(P)+): BSZ05_07650.
- 1-Acyl-sn-glycerol 3-phosphate => Phosphatidate. Phosphatidate + CoA <=> 1-Acyl-sn-glycerol 3-phosphate + Acyl-CoA (R02241, EC 2.3.1.51). Catalysed by 1-acyl-sn-glycerol-3-phosphate acyltransferase: BSZ05_08330.
- sn-Glycerol 3-phosphate <=> Glycerone phosphate. sn-Glycerol 3-phosphate + NADP+ <=> Glycerone phosphate + NADPH + H+ (R00844, EC 1.1.1.94). Catalysed by glycerol-3-phosphate dehydrogenase (NAD(P)+): BSZ05_07650.
- sn-Glycerol 3-phosphate <=> Glycerone phosphate. sn-Glycerol 3-phosphate + FAD <=> Glycerone phosphate + FADH2 (R00848, EC 1.1.5.3). Catalysed by glycerol-3-phosphate dehydrogenase: BSZ05_13045, BSZ05_21025.
- sn-Glycerol 3-phosphate => 1-Acyl-sn-glycerol 3-phosphate. sn-Glycerol 3-phosphate + Acyl-CoA <=> 1-Acyl-sn-glycerol 3-phosphate + CoA (R00851, EC 2.3.1.15). Catalysed by glycerol-3-phosphate O-acyltransferase: BSZ05_05630.
- sn-Glycerol 3-phosphate => 1-Acyl-sn-glycerol 3-phosphate. Acyl phosphate + sn-Glycerol 3-phosphate <=> 1-Acyl-sn-glycerol 3-phosphate + Orthophosphate (R12241, EC 2.3.1.275). Catalysed by acyl phosphate:glycerol-3-phosphate acyltransferase: BSZ05_08865.
- Phosphatidylserine => 2-Acyl-sn-glycero-3-phosphoserine. Phosphatidylserine + H2O <=> 2-Acyl-sn-glycero-3-phosphoserine + Fatty acid (R04034, EC 3.1.1.32). Catalysed by phospholipase A1/A2: BSZ05_17280.
- Phosphatidylethanolamine => 1-Acyl-sn-glycero-3-phosphoethanolamine. Phosphatidylethanolamine + H2O <=> 1-Acyl-sn-glycero-3-phosphoethanolamine + Fatty acid (R02053, EC 3.1.1.4). Catalysed by phospholipase A1/A2: BSZ05_17280.
- sn-Glycero-3-phosphoethanolamine => Ethanolamine + sn-Glycerol 3-phosphate. sn-Glycero-3-phosphoethanolamine + H2O <=> Ethanolamine + sn-Glycerol 3-phosphate (R01470, EC 3.1.4.46). Catalysed by glycerophosphoryl diester phosphodiesterase: BSZ05_12410, BSZ05_12950, BSZ05_16585.
- Phosphatidylethanolamine => 2-Acyl-sn-glycero-3-phosphoethanolamine. Phosphatidylethanolamine + H2O <=> 2-Acyl-sn-glycero-3-phosphoethanolamine + Fatty acid (R02054, EC 3.1.1.32). Catalysed by phospholipase A1/A2: BSZ05_17280.
- CDP-diacylglycerol => Phosphatidylglycerophosphate. CDP-diacylglycerol + sn-Glycerol 3-phosphate <=> CMP + Phosphatidylglycerophosphate (R01801, EC 2.7.8.5). Catalysed by CDP-diacylglycerol---glycerol-3-phosphate 3-phosphatidyltransferase: BSZ05_00430.
- Phosphatidylglycerophosphate => Phosphatidylglycerol. Phosphatidylglycerophosphate + H2O <=> Phosphatidylglycerol + Orthophosphate (R02029, EC 3.1.3.27). Catalysed by phosphatidylglycerophosphatase A: BSZ05_02245; phosphatidylglycerophosphatase B: BSZ05_24870.
- Phosphatidylglycerol => Cardiolipin. 2 Phosphatidylglycerol <=> Cardiolipin + Glycerol (R07390, EC 2.7.8.-). Catalysed by cardiolipin synthase A/B: BSZ05_12860.
- Phosphatidylglycerol => Cardiolipin. Phosphatidylglycerol + Phosphatidylethanolamine <=> Cardiolipin + Ethanolamine (R11062, EC 2.7.8.-). Catalysed by cardiolipin synthase C: BSZ05_06490, BSZ05_19805.

[Other genes on the map]
- BSZ05_05730: lysophospholipase [K01048; EC 3.1.1.5]

[Modules complete in this genome]
- Phosphatidylethanolamine (PE) biosynthesis, PA => PS => PE (M00093)
